# Protein homeostasis > ubiquitin-proteasome system > N-degron pathways > Pro/N-degron pathway > GID ubiquitination complex > ubiquitin-conjugating component GID3

Organism: Ceratophyllum demersum
Source: MapMan bin assignment (PLAZA 5.0)

Genes assigned to this bin (1):
- CDE09G0280

Identifier: 19.2.1.3.1.3
Parent bin: Protein homeostasis > ubiquitin-proteasome system > N-degron pathways > Pro/N-degron pathway > GID ubiquitination complex
